Carbohydrate metabolism

Organism: Chlamydomonas reinhardtii
Source: Plant Reactome R-CRE-2883407; GO: carbohydrate metabolic process (GO:0005975)

Inferred computationally, by protein orthology, from the curated rice pathway; names of forms and residue numbers follow that pathway's proteins.

Parent pathway: Metabolism and regulation
Child pathways:
- Cytosolic glycolysis
- Plastid glycolysis
- Calvin cycle
- Dolichyl-diphosphooligosaccharide biosynthesis
- Starch biosynthesis
- Sucrose biosynthesis
- GDP-D-rhamnose biosynthesis
- GDP-L-fucose biosynthesis I (from GDP-D-mannose)
- GDP-mannose metabolism
- Peptidoglycan biosynthesis I
- UDP-D-glucuronate biosynthesis (from myo-inositol)
- UDP-D-xylose biosynthesis
- UDP-L-arabinose biosynthesis and transport
- Fructan biosynthesis
- Galactose degradation II
- Glycerol degradation I
- Mannose degradation
- Trehalose biosynthesis I
- Trehalose degradation II

Members (sub-pathways included) (58): CHLRE_01g010900v5, CHLRE_01g029300v5, CHLRE_02g080200v5, CHLRE_02g083800v5, CHLRE_02g106200v5, CHLRE_02g107600v5, CHLRE_02g115650v5, CHLRE_02g116450v5, CHLRE_02g117500v5, CHLRE_02g120100v5, CHLRE_02g120150v5, CHLRE_02g147650v5, CHLRE_03g144707v5, CHLRE_03g162000v5, CHLRE_03g175400v5, CHLRE_03g185250v5, CHLRE_03g185550v5, CHLRE_03g187450v5, CHLRE_03g188250v5, CHLRE_03g195600v5, CHLRE_04g224150v5, CHLRE_04g227450v5, CHLRE_04g229700v5, CHLRE_05g234550v5, CHLRE_06g270100v5, CHLRE_06g278185v5, CHLRE_06g278210v5, CHLRE_06g278221v5, CHLRE_06g282000v5, CHLRE_06g289850v5, CHLRE_07g314600v5, CHLRE_07g354200v5, CHLRE_07g357200v5, CHLRE_09g401022v5, CHLRE_09g415900v5, CHLRE_10g444700v5, CHLRE_11g467770v5, CHLRE_12g488000v5, CHLRE_12g497750v5, CHLRE_12g501000v5, CHLRE_12g503300v5, CHLRE_12g510650v5, CHLRE_12g511900v5, CHLRE_12g519900v5, CHLRE_12g532450v5, CHLRE_12g554800v5, CHLRE_13g565800v5, CHLRE_13g567950v5, CHLRE_13g585850v5, CHLRE_14g616200v5, CHLRE_14g621751v5, CHLRE_14g626900v5, CHLRE_15g643385v5, CHLRE_16g663100v5, CHLRE_16g663800v5, CHLRE_16g686200v5, CHLRE_17g721500v5, CHLRE_17g732300v5